NAD(+) biosynthesis in Subdoligranulum variabile DSM 15176

Class: Cofactor biosynthesis. Proteins placed by automatic annotation (unreviewed entries).

Sub-pathway: nicotinate D-ribonucleotide from nicotinate
Step 1 of 1: nicotinate phosphoribosyltransferase (EC 6.3.4.21). Genes: pncB (SUBVAR_05276, D1PLQ9)
  5-phospho-alpha-D-ribose 1-diphosphate + nicotinate + ATP + H2O = nicotinate beta-D-ribonucleotide + ADP + phosphate + diphosphate [RHEA:36163]

Sub-pathway: deamido-NAD(+) from nicotinate D-ribonucleotide
Step 1 of 1: nicotinate-nucleotide adenylyltransferase (EC 2.7.7.18); bis(5'-nucleosyl)-tetraphosphatase (symmetrical) (EC 3.6.1.41). Genes: nadD (SUBVAR_06424, D1PPV7)
  nicotinate beta-D-ribonucleotide + ATP + H(+) = deamido-NAD(+) + diphosphate [RHEA:22860]
  P(1),P(4)-bis(5'-adenosyl) tetraphosphate + H2O = 2 ADP + 2 H(+) [RHEA:24252]

Sub-pathway: NAD(+) from deamido-NAD(+) (L-Gln route)
Step 1 of 1: NAD(+) synthase (glutamine-hydrolyzing) (EC 6.3.5.1). Genes: nadE (SUBVAR_04959, D1PKS5)
  deamido-NAD(+) + L-glutamine + ATP + H2O = L-glutamate + AMP + diphosphate + NAD(+) + H(+) [RHEA:24384]
